Malonyl-CoA biosynthesis in Planktothrix agardhii NIVA-CYA 126/8

Class: Lipid metabolism. Proteins placed by automatic annotation (unreviewed entries).

Sub-pathway: malonyl-CoA from acetyl-CoA
Step 1 of 1: biotin carboxylase (EC 6.3.4.14). Genes: accC (A19Y_2615, A0A073CHA3)
  N(6)-biotinyl-L-lysyl-[protein] + hydrogencarbonate + ATP = N(6)-carboxybiotinyl-L-lysyl-[protein] + ADP + phosphate + H(+) [RHEA:13501]
Step 1 of 1: acetyl-CoA carboxytransferase (EC 2.1.3.15). Genes: accA (A19Y_0113, A0A073CBA9), accD (A19Y_1061, A0A073CCX9)
  N(6)-carboxybiotinyl-L-lysyl-[protein] + acetyl-CoA = N(6)-biotinyl-L-lysyl-[protein] + malonyl-CoA [RHEA:54728]
